A KEGG organism pathway
Organism: Shewanella psychrotolerans (Prokaryotes > Bacteria > other Gammaproteobacteria > Shewanella)
The steps and any description are KEGG's general ones. This genome's genes are matched to them by orthology.
Only part of this genome's gene assignments is listed here.

Reaction sequence 1:
1) beta-D-Glucose 6-phosphate => D-Glucono-1,5-lactone 6-phosphate. beta-D-Glucose 6-phosphate + NADP+ <=> D-Glucono-1,5-lactone 6-phosphate + NADPH + H+ (R02736, EC 1.1.1.363, 1.1.1.49). Catalysed by glucose-6-phosphate 1-dehydrogenase: zwf (K0I62_10550). Alternatively: beta-D-Glucose 6-phosphate + NAD+ <=> D-Glucono-1,5-lactone 6-phosphate + NADH + H+ (R10907, EC 1.1.1.363). Catalysed by glucose-6-phosphate 1-dehydrogenase: zwf.
2) D-Glucono-1,5-lactone 6-phosphate => 6-Phospho-D-gluconate. D-Glucono-1,5-lactone 6-phosphate + H2O <=> 6-Phospho-D-gluconate (R02035, EC 3.1.1.31). Catalysed by 6-phosphogluconolactonase: pgl (K0I62_10545).
3) 6-Phospho-D-gluconate => D-Ribulose 5-phosphate. 6-Phospho-D-gluconate + NADP+ <=> D-Ribulose 5-phosphate + CO2 + NADPH + H+ (R01528, EC 1.1.1.44). Catalysed by 6-phosphogluconate dehydrogenase: gndA (K0I62_06420). Alternatively: 6-Phospho-D-gluconate + NAD+ <=> D-Ribulose 5-phosphate + CO2 + NADH + H+ (R10221, EC 1.1.1.343). Catalysed by 6-phosphogluconate dehydrogenase: gndA.
4) D-Ribulose 5-phosphate <=> D-Xylulose 5-phosphate (R01529, EC 5.1.3.1). Catalysed by ribulose-phosphate 3-epimerase: rpe (K0I62_01070).
5) From the product of step 3: D-Ribulose 5-phosphate <=> D-Ribose 5-phosphate. D-Ribose 5-phosphate <=> D-Ribulose 5-phosphate (R01056, EC 5.3.1.6). Catalysed by ribose 5-phosphate isomerase A: rpiA (K0I62_03820).
6) D-Ribose 5-phosphate + D-Xylulose 5-phosphate <=> Sedoheptulose 7-phosphate + D-Glyceraldehyde 3-phosphate. Sedoheptulose 7-phosphate + D-Glyceraldehyde 3-phosphate <=> D-Ribose 5-phosphate + D-Xylulose 5-phosphate (R01641, EC 2.2.1.1). Catalysed by transketolase: tkt (K0I62_15675).
7) Sedoheptulose 7-phosphate + D-Glyceraldehyde 3-phosphate <=> D-Erythrose 4-phosphate + D-Fructose 6-phosphate (R08575, EC 2.2.1.2). Catalysed by transaldolase: tal (K0I62_14600).
8) D-Erythrose 4-phosphate + D-Xylulose 5-phosphate <=> D-Fructose 6-phosphate + D-Glyceraldehyde 3-phosphate. D-Fructose 6-phosphate + D-Glyceraldehyde 3-phosphate <=> D-Erythrose 4-phosphate + D-Xylulose 5-phosphate (R01067, EC 2.2.1.1). Catalysed by transketolase: tkt.
9) D-Fructose 6-phosphate <=> alpha-D-Glucose 6-phosphate. alpha-D-Glucose 6-phosphate <=> D-Fructose 6-phosphate (R13199, EC 5.3.1.9). Catalysed by glucose-6-phosphate isomerase: pgi (K0I62_14605).
10) alpha-D-Glucose 6-phosphate <=> beta-D-Glucose 6-phosphate (R02739, EC 5.3.1.9). Catalysed by glucose-6-phosphate isomerase: pgi.

Reaction sequence 2:
1) beta-D-Glucose 6-phosphate => D-Glucono-1,5-lactone 6-phosphate. Reaction R02736 (zwf), as in step 1 of reaction sequence 1.
2) D-Glucono-1,5-lactone 6-phosphate => 6-Phospho-D-gluconate. Reaction R02035 (pgl), as in step 2 of reaction sequence 1.
3) 6-Phospho-D-gluconate => 2-Dehydro-3-deoxy-6-phospho-D-gluconate. 6-Phospho-D-gluconate <=> 2-Dehydro-3-deoxy-6-phospho-D-gluconate + H2O (R02036, EC 4.2.1.12). Catalysed by phosphogluconate dehydratase: edd (K0I62_10540).
4) 2-Dehydro-3-deoxy-6-phospho-D-gluconate <=> D-Glyceraldehyde 3-phosphate + Pyruvate (R05605, EC 4.1.2.14). Catalysed by 2-dehydro-3-deoxyphosphogluconate aldolase / (4S)-4-hydroxy-2-oxoglutarate aldolase: K0I62_10535.

Further reactions:
* D-Fructose 1,6-bisphosphate <=> D-Glyceraldehyde 3-phosphate. D-Fructose 1,6-bisphosphate <=> Glycerone phosphate + D-Glyceraldehyde 3-phosphate (R01068, EC 4.1.2.13). Catalysed by fructose-bisphosphate aldolase, class II: fba (K0I62_15660).
* D-Xylulose 5-phosphate => D-Glyceraldehyde 3-phosphate. D-Xylulose 5-phosphate + Orthophosphate <=> Acetyl phosphate + D-Glyceraldehyde 3-phosphate + H2O (R01621, EC 4.1.2.9). Catalysed by xylulose-5-phosphate/fructose-6-phosphate phosphoketolase: K0I62_14590.
* alpha-D-Glucose 6-phosphate <=> beta-D-Fructose 6-phosphate (R02740, EC 5.3.1.9). Catalysed by glucose-6-phosphate isomerase: pgi.
* D-Gluconic acid => 2-Keto-D-gluconic acid. D-Gluconic acid + FAD <=> 2-Keto-D-gluconic acid + FADH2 (R01741, EC 1.1.99.3). Catalysed by gluconate 2-dehydrogenase alpha chain: K0I62_04805.
* D-Ribose <=> D-Ribose 5-phosphate. ATP + D-Ribose <=> ADP + D-Ribose 5-phosphate (R01051, EC 2.7.1.15). Catalysed by ribokinase: rbsK (K0I62_03440).
* alpha-D-Ribose 1-phosphate <=> D-Ribose 5-phosphate (R01057, EC 5.4.2.2). Catalysed by phosphoglucomutase: pgm (K0I62_10090).
* 2-Deoxy-D-ribose 5-phosphate <=> D-Glyceraldehyde 3-phosphate. 2-Deoxy-D-ribose 5-phosphate <=> D-Glyceraldehyde 3-phosphate + Acetaldehyde (R01066, EC 4.1.2.4). Catalysed by deoxyribose-phosphate aldolase: deoC (K0I62_13895).
* Deoxyribose <=> 2-Deoxy-D-ribose 5-phosphate. 2-Deoxy-D-ribose 5-phosphate + ADP <=> Deoxyribose + ATP (R02750, EC 2.7.1.15). Catalysed by ribokinase: rbsK.

This pathway is Pentose phosphate pathway - Shewanella psychrotolerans.
KEGG pathway spsj00030
Class: Metabolism > Carbohydrate metabolism

The pentose phosphate pathway is a process of glucose turnover that produces NADPH as reducing equivalents and pentoses as essential parts of nucleotides. There are two different phases in the pathway. One is irreversible oxidative phase in which glucose-6P is converted to ribulose-5P by oxidative decarboxylation, and NADPH is generated. The other is reversible non-oxidative phase in which phosphorylated sugars are interconverted to generate xylulose-5P, ribulose-5P, and ribose-5P. Phosphoribosyl pyrophosphate (PRPP) formed from ribose-5P is an activated compound used in the biosynthesis of histidine and purine/pyrimidine nucleotides. This pathway map also shows the Entner-Doudoroff pathway where 6-P-gluconate is dehydrated and then cleaved into pyruvate and glyceraldehyde-3P.

Modules complete in this genome:
* Pentose phosphate pathway (Pentose phosphate cycle) (M00004)
* Pentose phosphate pathway, oxidative phase, glucose-6P => ribulose-5P (M00006)
* Pentose phosphate pathway, non-oxidative phase, fructose-6P => ribose-5P (M00007)
* Entner-Doudoroff pathway, glucose-6P => glyceraldehyde-3P + pyruvate (M00008)
